5-phospho-alpha-D-ribose 1-diphosphate biosynthesis in Actinomadura citrea

Class: Metabolic intermediate biosynthesis. Proteins placed by automatic annotation (unreviewed entries).

Sub-pathway: 5-phospho-alpha-D-ribose 1-diphosphate from D-ribose 5-phosphate (route I)
Step 1 of 1: ribose-phosphate diphosphokinase (EC 2.7.6.1). Genes: prs (BJ999_001573, A0A7Y9G781)
  D-ribose 5-phosphate + ATP = 5-phospho-alpha-D-ribose 1-diphosphate + AMP + H(+) [RHEA:15609]
